Prephenate biosynthesis in Aquariibacter albus

Class: Metabolic intermediate biosynthesis. Proteins placed by automatic annotation (unreviewed entries).

Sub-pathway: prephenate from chorismate
Step 1 of 1: chorismate mutase (EC 5.4.99.5); prephenate dehydratase (EC 4.2.1.51). Genes: pheA (H4F90_01355, A0A839HFC5)
  chorismate = prephenate [RHEA:13897]
  prephenate + H(+) = 3-phenylpyruvate + CO2 + H2O [RHEA:21648]
